Urea degradation in Martelella endophytica

Class: Nitrogen metabolism. Proteins placed by automatic annotation (unreviewed entries).

Sub-pathway: CO(2) and NH(3) from urea (urease route)
Step 1 of 1: urease (EC 3.5.1.5). Genes: ureA (TM49_00485, A0A0D5LJY8), ureC (TM49_00465, A0A0D5LKN1), ureB (TM49_00475, A0A0D5LL57)
  urea + 2 H2O + H(+) = hydrogencarbonate + 2 NH4(+) [RHEA:20557]
